L-proline degradation into L-glutamate in Adhaeribacter swui

Class: Amino-acid degradation. Proteins placed by automatic annotation (unreviewed entries).

Sub-pathway: L-glutamate from L-proline
Step 2 of 2: L-glutamate gamma-semialdehyde dehydrogenase (EC 1.2.1.88). Genes: pruA (HUW51_12140, A0A7G7GF87)
  L-glutamate 5-semialdehyde + NAD(+) + H2O = L-glutamate + NADH + 2 H(+) [RHEA:30235]
